# Proteasome - Cebidichthys violaceus (monkeyface prickleback)
KEGG pathway cve03050
Organism: Cebidichthys violaceus (monkeyface prickleback) (Eukaryotes > Animals > Fishes > other Teleostei)
Genes are placed on KEGG's reference pathway by orthology. The organism may not use every step.
Class: Genetic Information Processing > Folding, sorting and degradation

[Genes]
psma1 (137881685): (RefSeq) proteasome subunit alpha type-1 [K02725; EC 3.4.25.1]
psma2a (137891401): (RefSeq) proteasome subunit alpha type-2 [K02726; EC 3.4.25.1]
psma3 (137892236): (RefSeq) proteasome subunit alpha type-3 [K02727; EC 3.4.25.1]
137882197: proteasome subunit alpha type-4 [K02728; EC 3.4.25.1]
137886326: proteasome subunit alpha type-4 [K02728; EC 3.4.25.1]
psma5 (137879641): (RefSeq) proteasome subunit alpha type-5 [K02729; EC 3.4.25.1]
137869324: proteasome subunit alpha type-6-like [K02730; EC 3.4.25.1]
137871076: proteasome subunit alpha type-6 [K02730; EC 3.4.25.1]
psma6a (137877865): (RefSeq) proteasome subunit alpha type-6a [K02730; EC 3.4.25.1]
psma8 (137866079): (RefSeq) proteasome subunit alpha-type 8 [K02731; EC 3.4.25.1]
psmb1 (137887843): (RefSeq) proteasome subunit beta type-1 [K02732; EC 3.4.25.1]
psmb2 (137872847): (RefSeq) proteasome subunit beta type-2 [K02734; EC 3.4.25.1]
psmb3 (137866368): (RefSeq) proteasome subunit beta type-3 [K02735; EC 3.4.25.1]
psmb4 (137871544): (RefSeq) proteasome subunit beta type-4 [K02736; EC 3.4.25.1]
psmb5 (137866005): (RefSeq) proteasome subunit beta type-5 [K02737; EC 3.4.25.1]
psmb12 (137872559): (RefSeq) proteasome 20S subunit beta 12 [K02738; EC 3.4.25.1]
psmb6 (137874379): (RefSeq) proteasome subunit beta type-6 [K02738; EC 3.4.25.1]
psmb10 (137868767): (RefSeq) proteasome subunit beta type-10 [K02739; EC 3.4.25.1]
psmb7 (137869011): (RefSeq) proteasome subunit beta type-7 isoform X1 [K02739; EC 3.4.25.1]
psmb13a (137872558): (RefSeq) proteasome 20S subunit beta 13a [K02739; EC 3.4.25.1]
psmb8a (137872557): (RefSeq) proteasome subunit beta type-8 [K02740; EC 3.4.25.1]
psmb9a (137872560): (RefSeq) proteasome subunit beta type-9 [K02741; EC 3.4.25.1]
psmd4a (137872746): 26S proteasome regulatory subunit N10 [K03029]
137891576: 26S proteasome regulatory subunit N10 [K03029]
psmd14 (137887459): 26S proteasome regulatory subunit N11 [K03030]
psmd8 (137874822): 26S proteasome regulatory subunit N12 [K03031]
psmd1 (137886695): 26S proteasome regulatory subunit N2 [K03032]
psmd3 (137884073): 26S proteasome regulatory subunit N3 [K03033]
psmd12 (137885258): 26S proteasome regulatory subunit N5 [K03035]
137888207: 26S proteasome regulatory subunit N6 [K03036]
psmd11b (137891956): 26S proteasome regulatory subunit N6 [K03036]
psmd6 (137879557): 26S proteasome regulatory subunit N7 [K03037]
psmd7 (137880829): 26S proteasome regulatory subunit N8 [K03038]
psmc2 (137877295): 26S proteasome regulatory subunit T1 [K03061]
137871072: 26S proteasome regulatory subunit T2 [K03062]
psmc4 (137891669): 26S proteasome regulatory subunit T3 [K03063]
psmc6 (137871043): 26S proteasome regulatory subunit T4 [K03064]
psmc3 (137887438): 26S proteasome regulatory subunit T5 [K03065]
137889530: 26S proteasome regulatory subunit N13 [K06691]
adrm1 (137889606): 26S proteasome regulatory subunit N13 [K06691]
psmd9 (137867274): 26S proteasome regulatory subunit N4 [K06693]
psme1 (137871745): proteasome activator subunit 1 (PA28 alpha) [K06696]
psme3 (137888221): proteasome activator subunit 3 (PA28 gamma) [K06698]
psme4a (137882123): proteasome activator subunit 4 [K06699]
137892045: proteasome activator subunit 4 [K06699]
psmf1 (137879313): proteasome inhibitor subunit 1 (PI31) [K06700]
psmb11a (137892566): (RefSeq) proteasome subunit beta type-11a [K11598; EC 3.4.25.1]
pomp (137871606): proteasome maturation protein [K11599]
